1-deoxy-D-xylulose 5-phosphate biosynthesis in Allosaccharopolyspora coralli

Class: Metabolic intermediate biosynthesis. Proteins placed by automatic annotation (unreviewed entries).

Sub-pathway: 1-deoxy-D-xylulose 5-phosphate from D-glyceraldehyde 3-phosphate and pyruvate
Step 1 of 1: 1-deoxy-D-xylulose-5-phosphate synthase (EC 2.2.1.7). Genes: dxs (GIY23_08160, A0A5Q3Q6M4)
  D-glyceraldehyde 3-phosphate + pyruvate + H(+) = 1-deoxy-D-xylulose 5-phosphate + CO2 [RHEA:12605]
